One subsystem of 1973155.3 (emmamglass/bacterialvaginosis_interactions), a genome-scale metabolic model of Gardnerella sp. DNF01162: 4 reactions and 11 genes.
The model file names no subsystems; reactions are grouped by the subsystem or pathway that their identifiers have in BiGG, VMH, KEGG or MetaCyc, so a group may be only a fragment of its pathway.
Identifiers like ffa:FFWV33_10370 are KEGG genes, often of other species, which seem to stand in for this genome's matching genes.

1. Hydrogen selenide:NADP+ oxidoreductase, EC 1.8.1.-, 1.8.1.9
   4 H+ + Selenite + 3 NADPH <=> Selenide + 3 H2O + 3 NADP  (cytosol)
   Genes: ffa:FFWV33_10370 or sfu:Sfum_3874 or myv:G155_14230 or gva:HMPREF0424_0054

2. methaneselenol:NADP+ oxidoreductase, EC 1.8.1.9
   Methylselenic acid + 2 NADPH + 3 H+ <=> Methaneselenol + 2 H2O + 2 NADP  (cytosol)
   Genes: ffa:FFWV33_10370 or sfu:Sfum_3874 or myv:G155_14230 or gva:HMPREF0424_0054

3. 5-methyltetrahydropteroyltri-L-glutamate:L-selenohomocysteine Se-methyltransferase, EC 2.1.1.13, 2.1.1.14
   5-Methyltetrahydropteroyltri-L-glutamate + Selenohomocysteine <=> Tetrahydropteroyltri-L-glutamate + Selenomethionine  (cytosol)
   Genes: daa:AKL17_2636 or gva:HMPREF0424_0934

4. ATP:selenate adenylyltransferase, EC 2.7.7.4
   Selenate + ATP <=> PPi + Adenylylselenate  (cytosol)
   Genes: azt:TSH58p_03810 or gak:X907_0578 or abq:ABAZ39_06030 or rpe:RPE_1761 or pmob:HG718_01310

Subsystem: Selenocompound metabolism